Gluconeogenesis in Motiliproteus coralliicola

Class: Carbohydrate biosynthesis. Proteins placed by automatic annotation (unreviewed entries).

Member: glucose-6-phosphate isomerase (EC 5.3.1.9). Genes: pgi (DV711_12020, A0A369WE82), pgi (DV711_02180, A0A369WQQ0)
  alpha-D-glucose 6-phosphate = beta-D-fructose 6-phosphate [RHEA:11816]
Member: triose-phosphate isomerase (EC 5.3.1.1). Genes: tpiA (DV711_18505, A0A369WAA0)
  D-glyceraldehyde 3-phosphate = dihydroxyacetone phosphate [RHEA:18585]
Member: phosphoenolpyruvate carboxykinase (ATP) (EC 4.1.1.49). Genes: pckA (DV711_01360, A0A369WUE9)
  oxaloacetate + ATP = phosphoenolpyruvate + ADP + CO2 [RHEA:18617]
